A KEGG organism pathway
Organism: Agrobacterium vaccinii (Prokaryotes > Bacteria > Alphaproteobacteria > Agrobacterium)
Genes are placed on KEGG's reference pathway by orthology. The organism may not use every step.

[Reaction sequence 1 (genes listed for only part of it)]
Step 1: L-Glutamate => 4-Aminobutanoate. Reaction R00261. No gene is listed for this step.
Step 2: 4-Aminobutanoate <=> Succinate semialdehyde. 4-Aminobutanoate + 2-Oxoglutarate <=> Succinate semialdehyde + L-Glutamate (R01648, EC 2.6.1.19). Catalysed by 4-aminobutyrate aminotransferase / (S)-3-amino-2-methylpropionate transaminase / 5-aminovalerate transaminase: HRR99_20405. Alternatively: 4-Aminobutanoate + Pyruvate <=> Succinate semialdehyde + L-Alanine (R10178, EC 2.6.1.96). Catalysed by 4-aminobutyrate---pyruvate transaminase: HRR99_17045.
Step 3: Succinate semialdehyde => Succinate. Succinate semialdehyde + NAD+ + H2O <=> Succinate + NADH + H+ (R00713, EC 1.2.1.16). Catalysed by succinate-semialdehyde dehydrogenase / glutarate-semialdehyde dehydrogenase: HRR99_12880, HRR99_17300. Alternatively: Succinate semialdehyde + NADP+ + H2O <=> Succinate + NADPH + H+ (R00714, EC 1.2.1.16, 1.2.1.79). Catalysed by succinate-semialdehyde dehydrogenase / glutarate-semialdehyde dehydrogenase: HRR99_12880, HRR99_17300.

[Further reactions]
* Acetyl-CoA <=> Acetoacetyl-CoA. 2 Acetyl-CoA <=> CoA + Acetoacetyl-CoA (R00238, EC 2.3.1.9). Catalysed by acetyl-CoA C-acetyltransferase: HRR99_01510, HRR99_13745, HRR99_21880.
* Acetoacetate <=> (R)-3-Hydroxybutanoate. (R)-3-Hydroxybutanoate + NAD+ <=> Acetoacetate + NADH + H+ (R01361, EC 1.1.1.30). Catalysed by 3-hydroxybutyrate dehydrogenase: HRR99_10985.
* Succinate <=> Fumarate. Quinone + Succinate <=> Hydroquinone + Fumarate (R02164, EC 1.3.5.1). Catalysed by succinate dehydrogenase flavoprotein subunit: HRR99_13570; succinate dehydrogenase iron-sulfur subunit: HRR99_13565; succinate dehydrogenase cytochrome b subunit: sdhC (HRR99_13580); succinate dehydrogenase membrane anchor subunit: sdhD (HRR99_13575).
* Pyruvate => (S)-2-Acetolactate. (S)-2-Acetolactate + CO2 <=> 2 Pyruvate (R00226, EC 2.2.1.6). Catalysed by acetolactate synthase I/II/III large subunit: HRR99_09685, HRR99_10140; acetolactate synthase I/III small subunit: ilvN (HRR99_09680).
* (R)-Acetoin <=> (R,R)-Butane-2,3-diol. (R,R)-Butane-2,3-diol + NAD+ <=> (R)-Acetoin + NADH + H+ (R02946, EC 1.1.1.4). Catalysed by meso-butanediol dehydrogenase / (S,S)-butanediol dehydrogenase / diacetyl reductase: HRR99_19345.
* Diacetyl => (R)-Acetoin. (R)-Acetoin + NAD+ <=> Diacetyl + NADH + H+ (R02855, EC 1.1.1.303). Catalysed by meso-butanediol dehydrogenase / (S,S)-butanediol dehydrogenase / diacetyl reductase: HRR99_19345.
* Diacetyl => (S)-Acetoin. Diacetyl + NADH + H+ <=> (S)-Acetoin + NAD+ (R09078, EC 1.1.1.304). Catalysed by meso-butanediol dehydrogenase / (S,S)-butanediol dehydrogenase / diacetyl reductase: HRR99_19345; meso-butanediol dehydrogenase / (S,S)-butanediol dehydrogenase / diacetyl reductase: HRR99_22395.
* (S)-Acetoin <=> (S,S)-Butane-2,3-diol. (S,S)-Butane-2,3-diol + NAD+ <=> (S)-Acetoin + NADH + H+ (R03707, EC 1.1.1.76). Catalysed by meso-butanediol dehydrogenase / (S,S)-butanediol dehydrogenase / diacetyl reductase: HRR99_19345; meso-butanediol dehydrogenase / (S,S)-butanediol dehydrogenase / diacetyl reductase: HRR99_22395.
* Butanoyl-CoA => Crotonoyl-CoA. Butanoyl-CoA + FAD <=> FADH2 + Crotonoyl-CoA (R01175, EC 1.3.8.1). Catalysed by butyryl-CoA dehydrogenase: HRR99_18705.
* Crotonoyl-CoA <=> (S)-3-Hydroxybutanoyl-CoA. (S)-3-Hydroxybutanoyl-CoA <=> Crotonoyl-CoA + H2O (R03026, EC 4.2.1.17). Catalysed by enoyl-CoA hydratase: HRR99_15115; 3-hydroxyacyl-CoA dehydrogenase / enoyl-CoA hydratase / 3-hydroxybutyryl-CoA epimerase: HRR99_01520.
* (S)-3-Hydroxybutanoyl-CoA <=> Acetoacetyl-CoA. (S)-3-Hydroxybutanoyl-CoA + NAD+ <=> Acetoacetyl-CoA + NADH + H+ (R01975, EC 1.1.1.35). Catalysed by 3-hydroxyacyl-CoA dehydrogenase / enoyl-CoA hydratase / 3-hydroxybutyryl-CoA epimerase: HRR99_01520; 3-hydroxyacyl-CoA dehydrogenase: HRR99_17295.
* (S)-3-Hydroxybutanoyl-CoA <=> Acetoacetyl-CoA. (S)-3-Hydroxybutanoyl-CoA + NADP+ <=> Acetoacetyl-CoA + NADPH + H+ (R01976, EC 1.1.1.157). Catalysed by 3-hydroxybutyryl-CoA dehydrogenase: HRR99_18825.
* (S)-3-Hydroxybutanoyl-CoA <=> (R)-3-Hydroxybutanoyl-CoA (R03276, EC 5.1.2.3). Catalysed by 3-hydroxyacyl-CoA dehydrogenase / enoyl-CoA hydratase / 3-hydroxybutyryl-CoA epimerase: HRR99_01520.
* (R)-3-Hydroxybutanoyl-CoA <=> Acetoacetyl-CoA. (R)-3-Hydroxybutanoyl-CoA + NADP+ <=> Acetoacetyl-CoA + NADPH + H+ (R01977, EC 1.1.1.36). Catalysed by acetoacetyl-CoA reductase: phbB (HRR99_13740).
* (R)-3-Hydroxybutanoyl-CoA <=> Poly-beta-hydroxybutyrate. n (R)-3-Hydroxybutanoyl-CoA <=> Poly-beta-hydroxybutyrate + n CoA (R04254, EC 2.3.1.304). Catalysed by poly[(R)-3-hydroxyalkanoate] polymerase subunit PhaC: phaC (HRR99_08200).
* Poly-beta-hydroxybutyrate <=> (R)-3-((R)-3-Hydroxybutanoyloxy)butanoate. Poly-beta-hydroxybutyrate + H2O <=> Poly[(R)-3-hydroxybutanoate]x + (R)-3-((R)-3-Hydroxybutanoyloxy)butanoate (R05118, EC 3.1.1.75). Catalysed by poly(3-hydroxybutyrate) depolymerase: HRR99_14525.
* meso-2,3-Butanediol <=> (R)-Acetoin. meso-2,3-Butanediol + NAD+ <=> (R)-Acetoin + NADH + H+ (R10505, EC 1.1.1.-). Catalysed by meso-butanediol dehydrogenase / (S,S)-butanediol dehydrogenase / diacetyl reductase: HRR99_19345; meso-butanediol dehydrogenase / (S,S)-butanediol dehydrogenase / diacetyl reductase: HRR99_22395.

[Compounds on the reference map, across all species]
Pyruvate; Acetyl-CoA; L-Glutamate; 2-Oxoglutarate; Succinate; Succinyl-CoA; Fumarate; Methanol; Butanoyl-CoA; Acetoacetate; Acetone; Succinate semialdehyde; Butanoic acid; Acetoacetyl-CoA; 4-Aminobutanoate; (S)-3-Hydroxy-3-methylglutaryl-CoA; (R)-Malate; Diacetyl; (R)-Acetoin; Crotonoyl-CoA; 4-Hydroxybutanoic acid; (R)-3-Hydroxybutanoate; (S)-3-Hydroxybutanoyl-CoA; Maleic acid; Butanal; (S)-Acetoin; Propan-2-ol; Vinylacetyl-CoA; Glutaconyl-1-CoA; Butanoylphosphate; 2-Hydroxyglutarate; (R,R)-Butane-2,3-diol; (S,S)-Butane-2,3-diol; 2-Hydroxyglutaryl-CoA; (R)-3-Hydroxybutanoyl-CoA; (R)-3-((R)-3-Hydroxybutanoyloxy)butanoate; (S)-2-Acetolactate; 1-Butanol; Poly-beta-hydroxybutyrate; 3-Butynoate; 3-Butyn-1-al; 3-Butyn-1-ol; 4-Hydroxybutyryl-CoA; Methyl acetate; meso-2,3-Butanediol; Propane; Butane

Name of this pathway: Butanoate metabolism - Agrobacterium vaccinii
KEGG pathway avq00650
Class: Metabolism > Carbohydrate metabolism

[Related pathways]
* Glycolysis / Gluconeogenesis; Citrate cycle (TCA cycle); Alanine, aspartate and glutamate metabolism; Arginine and proline metabolism; Pyruvate metabolism; Vitamin B6 metabolism
